A KEGG organism pathway
Organism: Vulcanisaeta souniana (Prokaryotes > Archaea > Thermoproteota > Vulcanisaeta)
Derived from the reference map by orthology, which does not show that the pathway is active here.
Only part of this genome's gene assignments is listed here.

[Reaction sequence 1 (genes listed for only part of it)]
1. Nitrate => Nitrite. Nitrite + Acceptor + H2O <=> Nitrate + Reduced acceptor (R00798, EC 1.7.99.-). Catalysed by nitrate reductase / nitrite oxidoreductase, alpha subunit: narG (Vsou_20400); nitrate reductase / nitrite oxidoreductase, beta subunit: Vsou_20410; nitrate reductase gamma subunit: Vsou_20390. Alternatively: Nitrate + Hydroquinone <=> Nitrite + Quinone + H2O (R09497, EC 1.7.5.1). Catalysed by nitrate reductase / nitrite oxidoreductase, alpha subunit: narG; nitrate reductase / nitrite oxidoreductase, beta subunit: Vsou_20410; nitrate reductase gamma subunit: Vsou_20390.
2. Nitrite => Ammonia. Reaction R00787 or R05712.

[Further reactions]
Carbamoyl phosphate => Carbamate. ATP + Carbamate <=> ADP + Carbamoyl phosphate (R01395, EC 2.7.2.2). Catalysed by carbamate kinase: Vsou_12980.
Ammonia => L-Glutamine. ATP + L-Glutamate + Ammonia <=> ADP + Orthophosphate + L-Glutamine (R00253, EC 6.3.1.2). Catalysed by glutamine synthetase: Vsou_13900.
L-Glutamate <=> Ammonia. L-Glutamate + NAD+ + H2O <=> 2-Oxoglutarate + Ammonia + NADH + H+ (R00243, EC 1.4.1.3). Catalysed by glutamate dehydrogenase (NAD(P)+): Vsou_02430.
L-Glutamate <=> Ammonia. L-Glutamate + NADP+ + H2O <=> 2-Oxoglutarate + Ammonia + NADPH + H+ (R00248, EC 1.4.1.13, 1.4.1.3). Catalysed by glutamate dehydrogenase (NAD(P)+): Vsou_02430; glutamate synthase (NADPH) small chain: Vsou_20040.
L-Glutamine => L-Glutamate. 2 L-Glutamate + NADP+ <=> L-Glutamine + 2-Oxoglutarate + NADPH + H+ (R00114, EC 1.4.1.13). Catalysed by glutamate synthase (NADPH) small chain: Vsou_20040.

This pathway is Nitrogen metabolism - Vulcanisaeta souniana.
KEGG pathway vso00910
Class: Metabolism > Energy metabolism
